A KEGG organism pathway
Organism: Vibrio cidicii (Prokaryotes > Bacteria > other Gammaproteobacteria > Vibrio)
The steps and any description are KEGG's general ones. This genome's genes are matched to them by orthology.
Only part of this genome's gene assignments is listed here.

[Reactions]
5-Carboxy-2-pentenoyl-CoA => (3S)-3-Hydroxyadipyl-CoA. 5-Carboxy-2-pentenoyl-CoA + H2O <=> (3S)-3-Hydroxyadipyl-CoA (R06942, EC 4.2.1.17). Catalysed by 3-hydroxyacyl-CoA dehydrogenase / enoyl-CoA hydratase / 3-hydroxybutyryl-CoA epimerase: fadJ (ACSEYT_04190); 3-hydroxyacyl-CoA dehydrogenase / enoyl-CoA hydratase / 3-hydroxybutyryl-CoA epimerase / enoyl-CoA isomerase: fadB (ACSEYT_00105).
(3S)-3-Hydroxyadipyl-CoA => 3-Oxoadipyl-CoA. (3S)-3-Hydroxyadipyl-CoA + NAD+ <=> 3-Oxoadipyl-CoA + NADH + H+ (R06941, EC 1.1.1.35). Catalysed by 3-hydroxyacyl-CoA dehydrogenase / enoyl-CoA hydratase / 3-hydroxybutyryl-CoA epimerase: fadJ; 3-hydroxyacyl-CoA dehydrogenase / enoyl-CoA hydratase / 3-hydroxybutyryl-CoA epimerase / enoyl-CoA isomerase: fadB.

The pathway described above: Caprolactam degradation - Vibrio cidicii
KEGG pathway vcid00930
Class: Metabolism > Xenobiotics biodegradation and metabolism
